Lipids in Halanaerobium saccharolyticum subsp saccharolyticum DSM 6643 type strain DSM 6643
Subsystem of EMBL GEMs Halanaerobium saccharolyticum subsp saccharolyticum DSM 6643 type strain DSM 6643, a genome-scale metabolic model of Halanaerobium saccharolyticum subsp saccharolyticum DSM 6643 type strain DSM 6643. It holds 5 reactions and 1 gene.
The model file names no subsystems; reactions are grouped by the subsystem or pathway that their identifiers have in BiGG, VMH, KEGG or MetaCyc, so a group may be only a fragment of its pathway.

1. Acetyl CoA C acyltransferase  decanoyl CoA (ACACT5r_1), EC 2.3.1.16
   Acetyl-CoA + Decanoyl CoA <-> 3-Oxododecanoyl-CoA + CoA  (cytosol)

2. Acetyl CoA C acyltransferase  dodecanoyl CoA (ACACT6r_1)
   Acetyl-CoA + Dodecanoyl CoA n C120CoA <-> 3-Oxotetradecanoyl-CoA + CoA  (cytosol)

3. Acyl CoA dehydrogenase  2 methylbutnoyl CoA (ACOAD20), EC 1.3.99.2
   O2 + 2 2-Methylbutanoyl-CoA -> 2 H2O + 2 Trans-2-Methylbut-2-enoyl-CoA  (cytosol)
   Genes: WP_005487246.1

4. Acyl CoA dehydrogenase  decanoyl CoA (ACOAD4_1), EC 1.1.1, 1.3.99.3
   NAD+ + Decanoyl CoA <-> Trans-Dec-2-enoyl-CoA + H+ + NADH  (cytosol)
   Genes: WP_005487246.1

5. Acyl CoA dehydrogenase  dodecanoyl CoA (ACOAD5_1)
   NAD+ + Dodecanoyl CoA n C120CoA <-> H+ + NADH + Trans Dodec 2 enoyl CoA  (cytosol)
   Genes: WP_005487246.1